Protein glycosylation in Anas platyrhynchos platyrhynchos

Class: Protein modification. Proteins placed by automatic annotation (unreviewed entries).

Member: alpha-1,3-mannosyl-glycoprotein 2-beta-N-acetylglucosaminyltransferase (EC 2.4.1.101). Genes: MGAT1 (A0A493TBF6)
  N(4)-(alpha-D-Man-(1->3)-[alpha-D-Man-(1->3)-[alpha-D-Man-(1->6)]-alpha-D-Man-(1->6)]-beta-D-Man-(1->4)-beta-D-GlcNAc-(1->4)-beta-D-GlcNAc)-L-asparaginyl-[protein] (N-glucan mannose isomer 5A1,2) + UDP-N-acetyl-alpha-D-glucosamine = N(4)-{beta-D-GlcNAc-(1->2)-alpha-D-Man-(1->3)-[alpha-D-Man-(1->3)-[alpha-D-Man-(1->6)]-alpha-D-Man-(1->6)]-beta-D-Man-(1->4)-beta-D-GlcNAc-(1->4)-beta-D-GlcNAc}-L-asparaginyl-[protein] + UDP + H(+) [RHEA:11456]
Member: D-ribitol-5-phosphate cytidylyltransferase (EC 2.7.7.40). Genes: CRPPA (A0A493TLX4)
  D-ribitol 5-phosphate + CTP + H(+) = CDP-L-ribitol + diphosphate [RHEA:12456]
  D-ribulose 5-phosphate + CTP + H(+) = CDP-D-ribulose + diphosphate [RHEA:53612]
  D-ribose 5-phosphate + CTP + H(+) = CDP-D-ribose + diphosphate [RHEA:53872]
Member: D-ribitol-5-phosphate cytidylyltransferase (EC 2.7.7.40). Genes: CRPPA (A0A493TA73)
  D-ribitol 5-phosphate + CTP + H(+) = CDP-L-ribitol + diphosphate [RHEA:12456]
  D-ribose 5-phosphate + CTP + H(+) = CDP-D-ribose + diphosphate [RHEA:53872]
  D-ribulose 5-phosphate + CTP + H(+) = CDP-D-ribulose + diphosphate [RHEA:53612]
Member: alpha-1,6-mannosyl-glycoprotein 2-beta-N-acetylglucosaminyltransferase (EC 2.4.1.143). Genes: MGAT2 (A0A493T3S6)
  an N(4)-{beta-D-GlcNAc-(1->2)-alpha-D-Man-(1->3)-[alpha-D-Man-(1->6)]-beta-D-Man-(1->4)-beta-D-GlcNAc-(1->4)-beta-D-GlcNAc}-L-asparaginyl-[protein] + UDP-N-acetyl-alpha-D-glucosamine = N(4)-{beta-D-GlcNAc-(1->2)-alpha-D-Man-(1->3)-[beta-D-GlcNAc-(1->2)-alpha-D-Man-(1->6)]-beta-D-Man-(1->4)-beta-D-GlcNAc-(1->4)-beta-D-GlcNAc}-L-asparaginyl-[protein] + UDP + H(+) [RHEA:12941]
Member: glycoprotein 6-alpha-L-fucosyltransferase (EC 2.4.1.68). Genes: FUT8 (U3INA0)
  N(4)-{beta-D-GlcNAc-(1->2)-alpha-D-Man-(1->3)-[beta-D-GlcNAc-(1->2)-alpha-D-Man-(1->6)]-beta-D-Man-(1->4)-beta-D-GlcNAc-(1->4)-beta-D-GlcNAc}-L-asparaginyl-[protein] + GDP-beta-L-fucose = an N(4)-{beta-D-GlcNAc-(1->2)-alpha-D-Man-(1->3)-[beta-D-GlcNAc-(1->2)-alpha-D-Man-(1->6)]-beta-D-Man-(1->4)-beta-D-GlcNAc-(1->4)-[alpha-L-Fuc-(1->6)]-beta-D-GlcNAc}-L-asparaginyl-[protein] + GDP + H(+) [RHEA:12985]
Member: UDP-N-acetylglucosamine--dolichyl-phosphate N-acetylglucosaminephosphotransferase (EC 2.7.8.15). Genes: DPAGT1 (U3IRK3)
  a di-trans,poly-cis-dolichyl phosphate + UDP-N-acetyl-alpha-D-glucosamine = an N-acetyl-alpha-D-glucosaminyl-diphospho-di-trans,poly-cis-dolichol + UMP [RHEA:13289]
Member: xylosylprotein 4-beta-galactosyltransferase (EC 2.4.1.133). Genes: B4GALT7 (U3IT53)
  3-O-(beta-D-xylosyl)-L-seryl-[protein] + UDP-alpha-D-galactose = 3-O-(beta-D-galactosyl-(1->4)-beta-D-xylosyl)-L-seryl-[protein] + UDP + H(+) [RHEA:15297]
Member: N-acetylgalactosaminide beta-1,3-galactosyltransferase (EC 2.4.1.122). Genes: C1GALT1 (U3I0S6)
  an N-acetyl-alpha-D-galactosaminyl derivative + UDP-alpha-D-galactose = a beta-D-galactosyl-(1->3)-N-acetyl-alpha-D-galactosaminyl derivative + UDP + H(+) [RHEA:15621]
Member: alpha-1,6-mannosyl-glycoprotein 6-beta-N-acetylglucosaminyltransferase (EC 2.4.1.155). Genes: MGAT5B (U3IF95), ENSAPLG00000013548.2 (U3J1M3)
  N(4)-{beta-D-GlcNAc-(1->2)-[beta-D-GlcNAc-(1->4)]-alpha-D-Man-(1->3)-[beta-D-GlcNAc-(1->2)-alpha-D-Man-(1->6)]-beta-D-Man-(1->4)-beta-D-GlcNAc-(1->4)-beta-D-GlcNAc}-L-asparaginyl-[protein] + UDP-N-acetyl-alpha-D-glucosamine = N(4)-{beta-D-GlcNAc-(1->2)-[beta-D-GlcNAc-(1->4)]-alpha-D-Man-(1->3)-[beta-D-GlcNAc-(1->2)-[beta-D-GlcNAc-(1->6)]-alpha-D-Man-(1->6)]-beta-D-Man-(1->4)-beta-D-GlcNAc-(1->4)-beta-D-GlcNAc}-L-asparaginyl-[protein] + UDP + H(+) [RHEA:16921]
Member: dolichyl-phosphate-mannose--protein mannosyltransferase (EC 2.4.1.109). Genes: POMT2 (U3J2E7)
  a di-trans,poly-cis-dolichyl beta-D-mannosyl phosphate + L-seryl-[protein] = 3-O-(alpha-D-mannosyl)-L-seryl-[protein] + a di-trans,poly-cis-dolichyl phosphate + H(+) [RHEA:17377]
  a di-trans,poly-cis-dolichyl beta-D-mannosyl phosphate + L-threonyl-[protein] = 3-O-(alpha-D-mannosyl)-L-threonyl-[protein] + a di-trans,poly-cis-dolichyl phosphate + H(+) [RHEA:53396]
Member: N-acetyllactosamine synthase (EC 2.4.1.90). Genes: B4GALT4 (U3IPD7), B4GALT2 (U3J871), B4GALT1 (U3J989)
  N-acetyl-D-glucosamine + UDP-alpha-D-galactose = beta-D-galactosyl-(1->4)-N-acetyl-D-glucosamine + UDP + H(+) [RHEA:17745]
Member: N-acetyllactosamine synthase (EC 2.4.1.90); neolactotriaosylceramide beta-1,4-galactosyltransferase (EC 2.4.1.275); beta-N-acetylglucosaminylglycopeptide beta-1,4-galactosyltransferase (EC 2.4.1.38). Genes: B4GALT3 (A0A493TA09)
  N-acetyl-D-glucosamine + UDP-alpha-D-galactose = beta-D-galactosyl-(1->4)-N-acetyl-D-glucosamine + UDP + H(+) [RHEA:17745]
  a beta-D-GlcNAc-(1->3)-beta-D-Gal-(1->4)-beta-D-Glc-(1<->1)-Cer(d18:1(4E)) + UDP-alpha-D-galactose = a neolactoside nLc4Cer(d18:1(4E)) + UDP + H(+) [RHEA:31499]
  an N-acetyl-beta-D-glucosaminyl derivative + UDP-alpha-D-galactose = a beta-D-galactosyl-(1->4)-N-acetyl-beta-D-glucosaminyl derivative + UDP + H(+) [RHEA:22932]
  a beta-D-glucosylceramide + UDP-alpha-D-galactose = a beta-D-galactosyl-(1->4)-beta-D-glucosyl-(1<->1)-ceramide + UDP + H(+) [RHEA:62552]
  a neolactoside IV(3)-beta-GlcNAc-nLc4Cer + UDP-alpha-D-galactose = a neolactoside nLc6Cer + UDP + H(+) [RHEA:62548]
Member: dolichyl-phosphate beta-D-mannosyltransferase (EC 2.4.1.83). Genes: DPM1 (U3IIQ9)
  a di-trans,poly-cis-dolichyl phosphate + GDP-alpha-D-mannose = a di-trans,poly-cis-dolichyl beta-D-mannosyl phosphate + GDP [RHEA:21184]
Member: dolichyl-diphosphooligosaccharide--protein glycotransferase (EC 2.4.99.18). Genes: STT3B (U3ITC1), STT3A (U3J6Q6)
  a di-trans,poly-cis-dolichyl diphosphooligosaccharide + L-asparaginyl-[protein] = N(4)-(oligosaccharide-(1->4)-N-acetyl-beta-D-glucosaminyl-(1->4)-N-acetyl-beta-D-glucosaminyl)-L-asparaginyl-[protein] + a di-trans,poly-cis-dolichyl diphosphate + H(+) [RHEA:22980]
Member: galactosylgalactosylxylosylprotein 3-beta-glucuronosyltransferase (EC 2.4.1.135). Genes: B3GAT1 (U3ILM3), B3GAT2 (A0A493SUR1), ENSAPLG00000025438.1 (A0A493U003)
  3-O-(beta-D-galactosyl-(1->3)-beta-D-galactosyl-(1->4)-beta-D-xylosyl)-L-seryl-[protein] + UDP-alpha-D-glucuronate = 3-O-(beta-D-GlcA-(1->3)-beta-D-Gal-(1->3)-beta-D-Gal-(1->4)-beta-D-Xyl)-L-seryl-[protein] + UDP + H(+) [RHEA:24168]
Member: GDP-Man:Man2GlcNAc2-PP-dolichol alpha-1,6-mannosyltransferase (EC 2.4.1.257); GDP-Man:Man1GlcNAc2-PP-dolichol alpha-1,3-mannosyltransferase (EC 2.4.1.132). Genes: ALG2 (U3IUF8)
  an alpha-D-Man-(1->3)-beta-D-Man-(1->4)-beta-D-GlcNAc-(1->4)-alpha-D-GlcNAc-diphospho-di-trans,poly-cis-dolichol + GDP-alpha-D-mannose = an alpha-D-Man-(1->3)-[alpha-D-Man-(1->6)]-beta-D-Man-(1->4)-beta-D-GlcNAc-(1->4)-alpha-D-GlcNAc-diphospho-di-trans,poly-cis-dolichol + GDP + H(+) [RHEA:29519]
  a beta-D-Man-(1->4)-beta-D-GlcNAc-(1->4)-alpha-D-GlcNAc-diphospho-di-trans,poly-cis-dolichol + GDP-alpha-D-mannose = an alpha-D-Man-(1->3)-beta-D-Man-(1->4)-beta-D-GlcNAc-(1->4)-alpha-D-GlcNAc-diphospho-di-trans,poly-cis-dolichol + GDP + H(+) [RHEA:29515]
  an alpha-D-Man-(1->6)-beta-D-Man-(1->4)-beta-D-GlcNAc-(1->4)-alpha-D-GlcNAc-diphospho-di-trans,poly-cis-dolichol + GDP-alpha-D-mannose = an alpha-D-Man-(1->3)-[alpha-D-Man-(1->6)]-beta-D-Man-(1->4)-beta-D-GlcNAc-(1->4)-alpha-D-GlcNAc-diphospho-di-trans,poly-cis-dolichol + GDP + H(+) [RHEA:79027]
  a beta-D-Man-(1->4)-beta-D-GlcNAc-(1->4)-alpha-D-GlcNAc-diphospho-di-trans,poly-cis-dolichol + GDP-alpha-D-mannose = an alpha-D-Man-(1->6)-beta-D-Man-(1->4)-beta-D-GlcNAc-(1->4)-alpha-D-GlcNAc-diphospho-di-trans,poly-cis-dolichol + GDP + H(+) [RHEA:79023]
Member: GDP-Man:Man3GlcNAc2-PP-dolichol alpha-1,2-mannosyltransferase (EC 2.4.1.131). Genes: ALG11 (U3IF58)
  an alpha-D-Man-(1->3)-[alpha-D-Man-(1->6)]-beta-D-Man-(1->4)-beta-D-GlcNAc-(1->4)-alpha-D-GlcNAc-diphospho-di-trans,poly-cis-dolichol + 2 GDP-alpha-D-mannose = an alpha-D-Man-(1->2)-alpha-D-Man-(1->2)-alpha-D-Man-(1->3)-[alpha-D-Man-(1->6)]-beta-D-Man-(1->4)-beta-D-GlcNAc-(1->4)-alpha-D-GlcNAc-diphospho-di-trans,poly-cis-dolichol + 2 GDP + 2 H(+) [RHEA:29523]
Member: dolichyl-P-Man:Man5GlcNAc2-PP-dolichol alpha-1,3-mannosyltransferase (EC 2.4.1.258). Genes: ALG3 (U3IJS1)
  an alpha-D-Man-(1->2)-alpha-D-Man-(1->2)-alpha-D-Man-(1->3)-[alpha-D-Man-(1->6)]-beta-D-Man-(1->4)-beta-D-GlcNAc-(1->4)-alpha-D-GlcNAc-diphospho-di-trans,poly-cis-dolichol + a di-trans,poly-cis-dolichyl beta-D-mannosyl phosphate = an alpha-D-Man-(1->2)-alpha-D-Man-(1->2)-alpha-D-Man-(1->3)-[alpha-D-Man-(1->3)-alpha-D-Man-(1->6)]-beta-D-Man-(1->4)-beta-D-GlcNAc-(1->4)-alpha-D-GlcNAc-diphospho-di-trans,poly-cis-dolichol + a di-trans,poly-cis-dolichyl phosphate + H(+) [RHEA:29527]
Member: dolichyl-P-Man:Man7GlcNAc2-PP-dolichol alpha-1,6-mannosyltransferase (EC 2.4.1.260). Genes: ALG12 (U3J864)
  an alpha-D-Man-(1->2)-alpha-D-Man-(1->2)-alpha-D-Man-(1->3)-[alpha-D-Man-(1->2)-alpha-D-Man-(1->3)-alpha-D-Man-(1->6)]-beta-D-Man-(1->4)-beta-D-GlcNAc-(1->4)-alpha-D-GlcNAc-diphospho-di-trans,poly-cis-dolichol + a di-trans,poly-cis-dolichyl beta-D-mannosyl phosphate = an alpha-D-Man-(1->2)-alpha-D-Man-(1->2)-alpha-D-Man-(1->3)-[alpha-D-Man-(1->2)-alpha-D-Man-(1->3)-[alpha-D-Man-(1->6)]-alpha-D-Man-(1->6)]-beta-D-Man-(1->4)-beta-D-GlcNAc-(1->4)-alpha-D-GlcNAc-diphospho-di-trans,poly-cis-dolichol + a di-trans,poly-cis-dolichyl phosphate + H(+) [RHEA:29535]
Member: dolichyl-P-Glc:Man9GlcNAc2-PP-dolichol alpha-1,3-glucosyltransferase (EC 2.4.1.267). Genes: ALG6 (U3J5H8)
  an alpha-D-Man-(1->2)-alpha-D-Man-(1->2)-alpha-D-Man-(1->3)-[alpha-D-Man-(1->2)-alpha-D-Man-(1->3)-[alpha-D-Man-(1->2)-alpha-D-Man-(1->6)]-alpha-D-Man-(1->6)]-beta-D-Man-(1->4)-beta-D-GlcNAc-(1->4)-alpha-D-GlcNAc-diphospho-di-trans,poly-cis-dolichol + a di-trans,poly-cis-dolichyl beta-D-glucosyl phosphate = an alpha-D-Glc-(1->3)-alpha-D-Man-(1->2)-alpha-D-Man-(1->2)-alpha-D-Man-(1->3)-[alpha-D-Man-(1->2)-alpha-D-Man-(1->3)-[alpha-D-Man-(1->2)-alpha-D-Man-(1->6)]-alpha-D-Man-(1->6)]-beta-D-Man-(1->4)-beta-D-GlcNAc-(1->4)-alpha-D-GlcNAc-diphospho-di-trans,poly-cis-dolichol + a di-trans,poly-cis-dolichyl phosphate + H(+) [RHEA:30635]
Member: glucosylceramide beta-1,4-galactosyltransferase (EC 2.4.1.274). Genes: B4GALT6 (U3IN90), B4GALT5 (U3J7L0)
  a beta-D-glucosyl-(1<->1')-N-acylsphing-4-enine + UDP-alpha-D-galactose = a beta-D-Gal-(1->4)-beta-D-Glc-(1<->1)-Cer(d18:1(4E)) + UDP + H(+) [RHEA:31495]
Member: protein O-mannose beta-1,4-N-acetylglucosaminyltransferase (EC 2.4.1.312). Genes: POMGNT2 (A0A493TEZ1)
  3-O-(alpha-D-mannosyl)-L-threonyl-[protein] + UDP-N-acetyl-alpha-D-glucosamine = 3-O-(N-acetyl-beta-D-glucosaminyl-(1->4)-alpha-D-mannosyl)-L-threonyl-[protein] + UDP + H(+) [RHEA:37663]
Member: polypeptide N-acetylgalactosaminyltransferase (EC 2.4.1.41). Genes: GALNT2 (U3I3A3), GALNT11 (U3I724), GALNTL6 (U3I7G1), GALNT10 (U3IK27), GALNT6 (U3J1S2), GALNT3 (U3J257), GALNT16 (A0A493T9G8)
  L-threonyl-[protein] + UDP-N-acetyl-alpha-D-galactosamine = a 3-O-[N-acetyl-alpha-D-galactosaminyl]-L-threonyl-[protein] + UDP + H(+) [RHEA:52424]
  L-seryl-[protein] + UDP-N-acetyl-alpha-D-galactosamine = a 3-O-[N-acetyl-alpha-D-galactosaminyl]-L-seryl-[protein] + UDP + H(+) [RHEA:23956]
Member: ditrans,polycis-polyprenyl diphosphate synthase [(2E,6E)-farnesyl diphosphate specific] (EC 2.5.1.87). Genes: NUS1 (U3J7K8)
  n isopentenyl diphosphate + (2E,6E)-farnesyl diphosphate = a di-trans,poly-cis-polyprenyl diphosphate + n diphosphate [RHEA:53008]
Member: dolichyl-phosphate-mannose--protein mannosyltransferase (EC 2.4.1.109). Genes: POMT1 (U3J5E8)
  a di-trans,poly-cis-dolichyl beta-D-mannosyl phosphate + L-threonyl-[protein] = 3-O-(alpha-D-mannosyl)-L-threonyl-[protein] + a di-trans,poly-cis-dolichyl phosphate + H(+) [RHEA:53396]
  a di-trans,poly-cis-dolichyl beta-D-mannosyl phosphate + L-seryl-[protein] = 3-O-(alpha-D-mannosyl)-L-seryl-[protein] + a di-trans,poly-cis-dolichyl phosphate + H(+) [RHEA:17377]
Member: D-ribitol-5-phosphate cytidylyltransferase (EC 2.7.7.40). Genes: CRPPA (U3IIY1)
  D-ribulose 5-phosphate + CTP + H(+) = CDP-D-ribulose + diphosphate [RHEA:53612]
  D-ribitol 5-phosphate + CTP + H(+) = CDP-L-ribitol + diphosphate [RHEA:12456]
  D-ribose 5-phosphate + CTP + H(+) = CDP-D-ribose + diphosphate [RHEA:53872]
Member: D-ribitol-5-phosphate cytidylyltransferase (EC 2.7.7.40). Genes: CRPPA (A0A493STK0)
  D-ribose 5-phosphate + CTP + H(+) = CDP-D-ribose + diphosphate [RHEA:53872]
  D-ribitol 5-phosphate + CTP + H(+) = CDP-L-ribitol + diphosphate [RHEA:12456]
  D-ribulose 5-phosphate + CTP + H(+) = CDP-D-ribulose + diphosphate [RHEA:53612]
Member: D-ribitol-5-phosphate cytidylyltransferase (EC 2.7.7.40). Genes: CRPPA (A0A493TUW4)
  D-ribose 5-phosphate + CTP + H(+) = CDP-D-ribose + diphosphate [RHEA:53872]
  D-ribulose 5-phosphate + CTP + H(+) = CDP-D-ribulose + diphosphate [RHEA:53612]
  D-ribitol 5-phosphate + CTP + H(+) = CDP-L-ribitol + diphosphate [RHEA:12456]
Member. Genes: POMGNT1 (U3IK35)
  3-O-(alpha-D-mannosyl)-L-threonyl-[protein] + UDP-N-acetyl-alpha-D-glucosamine = 3-O-(N-acetyl-beta-D-glucosaminyl-(1->2)-alpha-D-mannosyl)-L-threonyl-[protein] + UDP + H(+) [RHEA:54128]
Member. Genes: FUT7 (U3I282)
  an N-acetyl-alpha-neuraminyl-(2->3)-beta-D-galactosyl-(1->4)-N-acetyl-beta-D-glucosaminyl derivative + GDP-beta-L-fucose = an alpha-Neu5Ac-(2->3)-beta-D-Gal-(1->4)-[alpha-L-Fuc-(1->3)]-beta-D-GlcNAc derivative + GDP + H(+) [RHEA:56076]
Member: 4-galactosyl-N-acetylglucosaminide 3-alpha-L-fucosyltransferase (EC 2.4.1.152). Genes: FUT9 (U3HZP8)
  an N-acetyl-alpha-neuraminyl-(2->3)-beta-D-galactosyl-(1->4)-N-acetyl-beta-D-glucosaminyl derivative + GDP-beta-L-fucose = an alpha-Neu5Ac-(2->3)-beta-D-Gal-(1->4)-[alpha-L-Fuc-(1->3)]-beta-D-GlcNAc derivative + GDP + H(+) [RHEA:56076]
  a beta-D-galactosyl-(1->4)-N-acetyl-beta-D-glucosaminyl derivative + GDP-beta-L-fucose = a beta-D-galactosyl-(1->4)-[alpha-L-fucosyl-(1->3)]-N-acetyl-beta-D-glucosaminyl derivative + GDP + H(+) [RHEA:14257]
  a neolactoside nLc4Cer + GDP-beta-L-fucose = a neolactoside III(3)-alpha-Fuc-nLc4Cer + GDP + H(+) [RHEA:48376]
  an alpha-Neu5Ac-(2->3)-beta-D-Gal-(1->4)-beta-D-GlcNAc-(1->3)-beta-D-Gal-(1->4)-beta-D-GlcNAc derivative + GDP-beta-L-fucose = an alpha-Neu5Ac-(2->3)-beta-D-Gal-(1->4)-beta-D-GlcNAc-(1->3)-beta-D-Gal-(1->4)-[alpha-L-Fuc-(1->3)]-beta-D-GlcNAc derivative + GDP + H(+) [RHEA:68044]
  beta-D-Gal-(1->4)-beta-D-GlcNAc-(1->3)-beta-D-Gal-(1->4)-D-Glc + GDP-beta-L-fucose = beta-D-Gal-(1->4)-[alpha-L-Fuc-(1->3)]-beta-D-GlcNAc-(1->3)-beta-D-Gal-(1->4)-D-Glc + GDP + H(+) [RHEA:77187]
  alpha-N-glycoloylneuraminosyl-(2->3)-beta-D-galactosyl-(1->4)-N-acetyl-beta-D-glucosaminyl-(1->3)-beta-D-galactosyl-(1->4)-N-acetyl-beta-D-glucosaminyl-(1->3)-beta-D-galactosyl-(1->4)-beta-D-glucosyl-(1<->1')-ceramide + GDP-beta-L-fucose = alpha-N-glycoloylneuraminosyl-(2->3)-beta-D-galactosyl-(1->4)-N-acetyl-beta-D-glucosaminyl-(1->3)-beta-D-galactosyl-(1->4)-[alpha-L-fucosyl-(1->3)]-N-acetyl-beta-D-glucosaminyl-(1->3)-beta-D-galactosyl-(1->4)-beta-D-glucosyl-(1<->1')-ceramide + GDP + H(+) [RHEA:48388]
  an alpha-L-Fuc-(1->2)-beta-D-Gal-(1->4)-beta-D-GlcNAc derivative + GDP-beta-L-fucose = an alpha-L-Fuc-(1->2)-beta-D-Gal-(1->4)-[alpha-L-Fuc-(1->3)]-beta-D-GlcNAc derivative + GDP + H(+) [RHEA:77191]
  alpha-D-galactosyl-(1->3)-beta-D-galactosyl-(1->4)-N-acetyl-beta-D-glucosaminyl-(1->3)-beta-D-galactosyl-(1->4)-beta-D-glucosyl-(1<->1')-ceramide + GDP-beta-L-fucose = a neolactoside IV(3)-alpha-Gal,III(3)-alpha-Fuc-nLc4Cer + GDP + H(+) [RHEA:48380]
Member: 4-galactosyl-N-acetylglucosaminide 3-alpha-L-fucosyltransferase (EC 2.4.1.152); 3-galactosyl-N-acetylglucosaminide 4-alpha-L-fucosyltransferase (EC 2.4.1.65). Genes: ENSAPLG00000001431.2 (U3I0T2)
  an N-acetyl-alpha-neuraminyl-(2->3)-beta-D-galactosyl-(1->4)-N-acetyl-beta-D-glucosaminyl derivative + GDP-beta-L-fucose = an alpha-Neu5Ac-(2->3)-beta-D-Gal-(1->4)-[alpha-L-Fuc-(1->3)]-beta-D-GlcNAc derivative + GDP + H(+) [RHEA:56076]
  a beta-D-galactosyl-(1->4)-N-acetyl-beta-D-glucosaminyl derivative + GDP-beta-L-fucose = a beta-D-galactosyl-(1->4)-[alpha-L-fucosyl-(1->3)]-N-acetyl-beta-D-glucosaminyl derivative + GDP + H(+) [RHEA:14257]
  an alpha-Neu5Ac-(2->3)-beta-D-Gal-(1->4)-beta-D-GlcNAc-(1->3)-beta-D-Gal-(1->4)-[alpha-L-Fuc-(1->3)]-beta-D-GlcNAc derivative + GDP-beta-L-fucose = an alpha-Neu5Ac-(2->3)-beta-D-Gal-(1->4)-[alpha-L-Fuc-(1->3)]-beta-D-GlcNAc-(1->3)-beta-D-Gal-(1->4)-[alpha-L-Fuc-(1->3)]-beta-D-GlcNAc derivative + GDP + H(+) [RHEA:52864]
  beta-D-galactosyl-(1->4)-N-acetyl-D-glucosamine + GDP-beta-L-fucose = beta-D-galactosyl-(1->4)-[alpha-L-fucosyl-(1->3)]-N-acetyl-D-glucosamine + GDP + H(+) [RHEA:62824]
  a beta-D-galactosyl-(1->3)-N-acetyl-beta-D-glucosaminyl derivative + GDP-beta-L-fucose = a beta-D-galactosyl-(1->3)-[alpha-L-fucosyl-(1->4)]-N-acetyl-beta-D-glucosaminyl derivative + GDP + H(+) [RHEA:23628]
  an alpha-Neu5Ac-(2->3)-beta-D-Gal-(1->3)-D-GlcNAc derivative + GDP-beta-L-fucose = an alpha-Neu5Ac-(2->3)-beta-D-Gal-(1->3)-[alpha-L-Fuc-(1->4)]-beta-D-GlcNAc derivative + GDP + H(+) [RHEA:62904]
Member: 4-galactosyl-N-acetylglucosaminide 3-alpha-L-fucosyltransferase (EC 2.4.1.152). Genes: FUT4 (A0A493TLZ0)
  an N-acetyl-alpha-neuraminyl-(2->3)-beta-D-galactosyl-(1->4)-N-acetyl-beta-D-glucosaminyl derivative + GDP-beta-L-fucose = an alpha-Neu5Ac-(2->3)-beta-D-Gal-(1->4)-[alpha-L-Fuc-(1->3)]-beta-D-GlcNAc derivative + GDP + H(+) [RHEA:56076]
  a beta-D-galactosyl-(1->4)-N-acetyl-beta-D-glucosaminyl derivative + GDP-beta-L-fucose = a beta-D-galactosyl-(1->4)-[alpha-L-fucosyl-(1->3)]-N-acetyl-beta-D-glucosaminyl derivative + GDP + H(+) [RHEA:14257]
  an alpha-Neu5Ac-(2->3)-beta-D-Gal-(1->4)-beta-D-GlcNAc-(1->3)-beta-D-Gal-(1->4)-beta-D-GlcNAc derivative + GDP-beta-L-fucose = an alpha-Neu5Ac-(2->3)-beta-D-Gal-(1->4)-beta-D-GlcNAc-(1->3)-beta-D-Gal-(1->4)-[alpha-L-Fuc-(1->3)]-beta-D-GlcNAc derivative + GDP + H(+) [RHEA:68044]
  an alpha-Neu5Ac-(2->3)-beta-D-Gal-(1->4)-beta-D-GlcNAc6S derivative + GDP-beta-L-fucose = an alpha-Neu5Ac-(2->3)-beta-D-Gal-(1->4)-[alpha-L-Fuc-(1->3)]-beta-D-GlcNAc6S derivative + GDP + H(+) [RHEA:62004]
Member. Genes: UGGT1 (U3IHV3), UGGT2 (U3IV44)
  N(4)-(alpha-D-Man-(1->2)-alpha-D-Man-(1->2)-alpha-D-Man-(1->3)-[alpha-D-Man-(1->2)-alpha-D-Man-(1->3)-[alpha-D-Man-(1->2)-alpha-D-Man-(1->6)]-alpha-D-Man-(1->6)]-beta-D-Man-(1->4)-beta-D-GlcNAc-(1->4)-beta-D-GlcNAc)-L-asparaginyl-[protein] (N-glucan mannose isomer 9A1,2,3B1,2,3) + UDP-alpha-D-glucose = N(4)-(alpha-D-Glc-(1->3)-alpha-D-Man-(1->2)-alpha-D-Man-(1->2)-alpha-D-Man-(1->3)-[alpha-D-Man-(1->2)-alpha-D-Man-(1->3)-[alpha-D-Man-(1->2)-alpha-D-Man-(1->6)]-alpha-D-Man-(1->6)]-beta-D-Man-(1->4)-beta-D-GlcNAc-(1->4)-beta-D-GlcNAc)-L-asparaginyl-[protein] + UDP + H(+) [RHEA:61304]
Member: peptide-O-fucosyltransferase (EC 2.4.1.221). Genes: FUT11 (U3IFW8)
  L-seryl-[protein] + GDP-beta-L-fucose = 3-O-(alpha-L-fucosyl)-L-seryl-[protein] + GDP + H(+) [RHEA:63644]
  L-threonyl-[protein] + GDP-beta-L-fucose = 3-O-(alpha-L-fucosyl)-L-threonyl-[protein] + GDP + H(+) [RHEA:70491]
Member: peptide-O-fucosyltransferase (EC 2.4.1.221). Genes: POFUT1 (U3IB74), FUT10 (U3J2J5)
  L-threonyl-[protein] + GDP-beta-L-fucose = 3-O-(alpha-L-fucosyl)-L-threonyl-[protein] + GDP + H(+) [RHEA:70491]
  L-seryl-[protein] + GDP-beta-L-fucose = 3-O-(alpha-L-fucosyl)-L-seryl-[protein] + GDP + H(+) [RHEA:63644]
Member: polyprenal reductase (EC 1.3.1.94); 3-oxo-5alpha-steroid 4-dehydrogenase (NADP(+)) (EC 1.3.1.22). Genes: SRD5A3 (U3IHP6)
  a di-trans,poly-cis-dolichal + NADP(+) = a di-trans,poly-cis-polyprenal + NADPH + H(+) [RHEA:80727]
  androst-4-ene-3,17-dione + NADPH + H(+) = 5alpha-androstan-3,17-dione + NADP(+) [RHEA:50816]
  a 3-oxo-5alpha-steroid + NADP(+) = a 3-oxo-Delta(4)-steroid + NADPH + H(+) [RHEA:54384]
  17beta-hydroxy-5alpha-androstan-3-one + NADP(+) = testosterone + NADPH + H(+) [RHEA:50820]
Other members. Genes: DPM2 (U3I0H5), ENSAPLG00000001355.2 (U3I0K3), TMTC4 (U3I4T0), GALNT8 (U3I571), OGT (U3I842), ALG9 (U3I983), GALNT17 (U3I9F2), RPN1 (U3I9L4), RPN2 (U3IB92), TMTC1 (U3IBJ6), ALG8 (U3IDJ2), DDOST (U3IH78), ENSAPLG00000007140.2 (U3IHQ0), MAGT1 (U3IHQ6), ENSAPLG00000009258.2 (U3INX7), GALNT14 (U3IQ66), GALNT1 (U3IQH1), EXT1 (U3IQZ1), GALNT5 (U3ISQ4), GALNT15 (U3ITQ5), GALNT12 (U3IXL8), TMTC3 (U3J080), TUSC3 (U3J153), TMTC2 (U3J2G6), GALNT18 (U3J5U6), GALNT13 (A0A493SXP3), DAD1 (A0A493T4Q3), B4GALT2 (A0A493TP49), OSTC (A0A493TZN9)
